# Cell wall organisation > cellulose > cellulose synthase complex (CSC) > microtubule-dependent CSC insertion > regulatory protein (CSI)

Organism: Solanum lycopersicum
Source: MapMan bin assignment (PLAZA 5.0)

Genes assigned to this bin (3):
- Solyc06g060160.3
- LOC101265885 (protein CELLULOSE SYNTHASE INTERACTIVE 3-like)
- Solyc04g054480.3

Identifier: 21.1.1.4.2
Parent bin: Cell wall organisation > cellulose > cellulose synthase complex (CSC) > microtubule-dependent CSC insertion
